Propanoate metabolism - Streptomyces alfalfae
KEGG pathway ssia00640
Organism: Streptomyces alfalfae (Prokaryotes > Bacteria > Actinomycetota > Streptomyces)
Derived from the reference map by orthology, which does not show that the pathway is active here.
Class: Metabolism > Carbohydrate metabolism

## Propanoyl-CoA metabolism, propanoyl-CoA => succinyl-CoA (module M00741, complete in this genome)
Step 1: Propanoyl-CoA => (S)-Methylmalonyl-CoA. ATP + Propanoyl-CoA + HCO3- <=> ADP + Orthophosphate + (S)-Methylmalonyl-CoA (R01859, EC 6.4.1.3). Catalysed by propionyl-CoA carboxylase beta subunit: A7J05_00455, A7J05_36280; acetyl-CoA/propionyl-CoA/long-chain acyl-CoA carboxylase, biotin carboxylase, biotin carboxyl carrier protein: A7J05_14010; propionyl-CoA/long-chain acyl-CoA carboxylase carboxyl transferase subunit: A7J05_13990; acyl-CoA carboxylase epsilon subunit: A7J05_13995.
Step 2: (S)-Methylmalonyl-CoA <=> (R)-Methylmalonyl-CoA. (R)-Methylmalonyl-CoA <=> (S)-Methylmalonyl-CoA (R02765, EC 5.1.99.1). Catalysed by methylmalonyl-CoA/ethylmalonyl-CoA epimerase: A7J05_11855.
Step 3: (R)-Methylmalonyl-CoA <=> Succinyl-CoA (R00833, EC 5.4.99.2). Catalysed by methylmalonyl-CoA mutase: A7J05_32005, A7J05_32010.

## Further reactions
* Propanoyl-CoA <=> Propenoyl-CoA. Propanoyl-CoA + Oxygen <=> Propenoyl-CoA + Hydrogen peroxide (R12356, EC 1.3.3.6). Catalysed by acyl-CoA oxidase: A7J05_34085.
* Propenoyl-CoA <=> 3-Hydroxypropionyl-CoA. 3-Hydroxypropionyl-CoA <=> Propenoyl-CoA + H2O (R03045, EC 4.2.1.17). Catalysed by enoyl-CoA hydratase: A7J05_11550; 3-hydroxyacyl-CoA dehydrogenase / enoyl-CoA hydratase / 3-hydroxybutyryl-CoA epimerase: A7J05_05270.
* 3-Oxopropanoate => Acetyl-CoA. 3-Oxopropanoate + CoA + NAD+ <=> Acetyl-CoA + CO2 + NADH + H+ (R00705, EC 1.2.1.18, 1.2.1.27). Catalysed by malonate-semialdehyde dehydrogenase (acetylating) / methylmalonate-semialdehyde dehydrogenase: A7J05_23570.
* 3-Oxopropanoate => Acetyl-CoA. 3-Oxopropanoate + CoA + NADP+ <=> Acetyl-CoA + CO2 + NADPH + H+ (R00706, EC 1.2.1.18). Catalysed by malonate-semialdehyde dehydrogenase (acetylating) / methylmalonate-semialdehyde dehydrogenase: A7J05_23570.
* (Z)-But-2-ene-1,2,3-tricarboxylate <=> (2S,3R)-3-Hydroxybutane-1,2,3-tricarboxylate. (2S,3R)-3-Hydroxybutane-1,2,3-tricarboxylate <=> (Z)-But-2-ene-1,2,3-tricarboxylate + H2O (R04425, EC 4.2.1.99). Catalysed by aconitate hydratase A / 2-methylisocitrate dehydratase: A7J05_09060.
* Propanoyl-CoA <=> Propionyladenylate. Propionyladenylate + CoA <=> AMP + Propanoyl-CoA (R00926, EC 6.2.1.1). Catalysed by acetyl-CoA synthetase: A7J05_07900, A7J05_16720.
* Propionyladenylate <=> Propanoate. ATP + Propanoate <=> Diphosphate + Propionyladenylate (R01354, EC 6.2.1.1). Catalysed by acetyl-CoA synthetase: A7J05_07900, A7J05_16720.
* Propanoate <=> Propanoyl-CoA. ATP + Propanoate + CoA <=> ADP + Orthophosphate + Propanoyl-CoA (R00920, EC 6.2.1.13). Catalysed by acetate---CoA ligase (ADP-forming): A7J05_20185.
* Propanoyl phosphate <=> Propanoyl-CoA. Propanoyl-CoA + Orthophosphate <=> Propanoyl phosphate + CoA (R00921, EC 2.3.1.8). Catalysed by phosphate acetyltransferase: A7J05_11725.
* Thiamin diphosphate + 2-Oxobutanoate => 2-(alpha-Hydroxypropyl)thiamine diphosphate. 2-Oxobutanoate + Thiamin diphosphate <=> 2-(alpha-Hydroxypropyl)thiamine diphosphate + CO2 (R10996, EC 1.2.4.4). Catalysed by 2-oxoisovalerate dehydrogenase E1 component subunit alpha: A7J05_17615, A7J05_17685; 2-oxoisovalerate dehydrogenase E1 component subunit beta: A7J05_17610, A7J05_17680.
* 2-(alpha-Hydroxypropyl)thiamine diphosphate + Enzyme N6-(lipoyl)lysine <=> Enzyme N6-(S-propyldihydrolipoyl)lysine + Thiamin diphosphate (R10997, EC 1.2.4.4). Catalysed by 2-oxoisovalerate dehydrogenase E1 component subunit alpha: A7J05_17615, A7J05_17685; 2-oxoisovalerate dehydrogenase E1 component subunit beta: A7J05_17610, A7J05_17680.
* Enzyme N6-(S-propyldihydrolipoyl)lysine => Enzyme N6-(dihydrolipoyl)lysine + Propanoyl-CoA. Propanoyl-CoA + Enzyme N6-(dihydrolipoyl)lysine <=> CoA + Enzyme N6-(S-propyldihydrolipoyl)lysine (R10998, EC 2.3.1.168). Catalysed by 2-oxoisovalerate dehydrogenase E2 component (dihydrolipoyl transacylase): A7J05_17605, A7J05_17675.
* Enzyme N6-(dihydrolipoyl)lysine => Enzyme N6-(lipoyl)lysine. Enzyme N6-(dihydrolipoyl)lysine + NAD+ <=> Enzyme N6-(lipoyl)lysine + NADH + H+ (R07618, EC 1.8.1.4). Catalysed by dihydrolipoyl dehydrogenase: A7J05_25980, A7J05_32305.
* Propanoate <=> Propanoyl phosphate. ATP + Propanoate <=> ADP + Propanoyl phosphate (R01353, EC 2.7.2.1). Catalysed by acetate kinase: A7J05_11730.
* beta-Alanine <=> 3-Oxopropanoate. beta-Alanine + 2-Oxoglutarate <=> 3-Oxopropanoate + L-Glutamate (R00908, EC 2.6.1.19). Catalysed by 4-aminobutyrate aminotransferase: A7J05_00260, A7J05_06710, A7J05_36475; 4-aminobutyrate aminotransferase / (S)-3-amino-2-methylpropionate transaminase / 5-aminovalerate transaminase: A7J05_10570.
* Acetyl-CoA => Malonyl-CoA. ATP + Acetyl-CoA + HCO3- <=> ADP + Orthophosphate + Malonyl-CoA (R00742, EC 6.4.1.2). Catalysed by acetyl-CoA/propionyl-CoA/long-chain acyl-CoA carboxylase, biotin carboxylase, biotin carboxyl carrier protein: A7J05_14010.
* (S)-Methylmalonate semialdehyde => Propanoyl-CoA. (S)-Methylmalonate semialdehyde + CoA + NAD+ <=> Propanoyl-CoA + CO2 + NADH + H+ (R00935, EC 1.2.1.27). Catalysed by malonate-semialdehyde dehydrogenase (acetylating) / methylmalonate-semialdehyde dehydrogenase: A7J05_23570.
* Succinate <=> Succinyl-CoA. ATP + Succinate + CoA <=> ADP + Orthophosphate + Succinyl-CoA (R00405, EC 6.2.1.5). Catalysed by succinyl-CoA synthetase alpha subunit: A7J05_14545; succinyl-CoA synthetase beta subunit: A7J05_14550.

## Compounds on the reference map, across all species
Acetyl-CoA; Oxaloacetate; Succinate; Thiamin diphosphate; Malonyl-CoA; Succinyl-CoA; beta-Alanine; Propanoyl-CoA; 2-Oxobutanoate; Glycerone phosphate; Propanoate; (S)-Lactate; 3-Oxopropanoate; (S)-Lactaldehyde; Propanal; Acrylic acid; Methylglyoxal; Propane-1,2-diol; (S)-Methylmalonyl-CoA; Propynoate; Lactoyl-CoA; Propenoyl-CoA; 3-Hydroxypropanoate; (R)-Methylmalonyl-CoA; Methylmalonate; 2-Methylcitrate; beta-Alanyl-CoA; Propanoyl phosphate; (Z)-But-2-ene-1,2,3-tricarboxylate; (2S,3R)-3-Hydroxybutane-1,2,3-tricarboxylate; Hydroxyacetone; 3-Hydroxypropionyl-CoA; Propane-1-ol; Propionyladenylate; 2-Hydroxybutanoic acid; 3-Oxopropionyl-CoA; (S)-Methylmalonate semialdehyde; Enzyme N6-(lipoyl)lysine; Enzyme N6-(dihydrolipoyl)lysine; 2-(alpha-Hydroxypropyl)thiamine diphosphate; Enzyme N6-(S-propyldihydrolipoyl)lysine; 2-Methyl-trans-aconitate

## Modules complete in this genome
* Propanoyl-CoA metabolism, propanoyl-CoA => succinyl-CoA (M00741)

## Related pathways
* Glycolysis / Gluconeogenesis; Citrate cycle (TCA cycle); Glycine, serine and threonine metabolism; Cysteine and methionine metabolism; Valine, leucine and isoleucine degradation; beta-Alanine metabolism; Pyruvate metabolism; C5-Branched dibasic acid metabolism; Pantothenate and CoA biosynthesis
